Menaquinone biosynthesis in Amycolatopsis acidicola

Class: Quinol/quinone metabolism. Proteins placed by automatic annotation (unreviewed entries).

Sub-pathway: menaquinol from 1,4-dihydroxy-2-naphthoate
Step 1 of 2: 1,4-dihydroxy-2-naphthoate polyprenyltransferase (EC 2.5.1.74). Genes: menA (FPZ12_038725, A0A5N0UPI2)
  an all-trans-polyprenyl diphosphate + 1,4-dihydroxy-2-naphthoate + H(+) = a 2-demethylmenaquinol + CO2 + diphosphate [RHEA:26478]
Step 2 of 2: demethylmenaquinone methyltransferase (EC 2.1.1.163). Genes: menG (FPZ12_038670, A0A5N0UMR2)
  a 2-demethylmenaquinol + S-adenosyl-L-methionine = a menaquinol + S-adenosyl-L-homocysteine + H(+) [RHEA:42640]

Not placed at a step:
Member: o-succinylbenzoate synthase (EC 4.2.1.113). Genes: menC (FPZ12_013250, A0A5N0V721)
  (1R,6R)-6-hydroxy-2-succinyl-cyclohexa-2,4-diene-1-carboxylate = 2-succinylbenzoate + H2O [RHEA:10196]
Member: 2-succinyl-5-enolpyruvyl-6-hydroxy-3-cyclohexene-1-carboxylic-acid synthase (EC 2.2.1.9). Genes: menD (FPZ12_038710, A0A5N0UTM1)
  isochorismate + 2-oxoglutarate + H(+) = 5-enolpyruvoyl-6-hydroxy-2-succinyl-cyclohex-3-ene-1-carboxylate + CO2 [RHEA:25593]
Member: 1,4-dihydroxy-2-naphthoyl-CoA synthase (EC 4.1.3.36). Genes: menB (FPZ12_038715, A0A5N0US43), menB (FPZ12_020900, A0A5N0V189), menB (FPZ12_007810, A0A5N0VDX3), menB (FPZ12_007730, A0A5N0VID8)
  2-succinylbenzoyl-CoA + H(+) = 1,4-dihydroxy-2-naphthoyl-CoA + H2O [RHEA:26562]
Other members. Genes: menC (FPZ12_009060, A0A5N0VFQ7)
